Thiamine diphosphate biosynthesis in Cellulosimicrobium cellulans F16

Class: Cofactor biosynthesis. Proteins placed by automatic annotation (unreviewed entries).

Sub-pathway: 4-amino-2-methyl-5-diphosphomethylpyrimidine from 5-amino-1-(5-phospho-D-ribosyl)imidazole
Step 2 of 3: hydroxymethylpyrimidine kinase (EC 2.7.1.49); phosphooxymethylpyrimidine kinase (EC 2.7.4.7). Genes: M768_18175 (A0A0M0F2W1)
  4-amino-5-hydroxymethyl-2-methylpyrimidine + ATP = 4-amino-2-methyl-5-(phosphooxymethyl)pyrimidine + ADP + H(+) [RHEA:23096]
  4-amino-2-methyl-5-(phosphooxymethyl)pyrimidine + ATP = 4-amino-2-methyl-5-(diphosphooxymethyl)pyrimidine + ADP [RHEA:19893]

Sub-pathway: thiamine phosphate from 4-amino-2-methyl-5-diphosphomethylpyrimidine and 4-methyl-5-(2-phosphoethyl)-thiazole
Step 1 of 1: thiamine phosphate synthase (EC 2.5.1.3). Genes: thiE (M768_05610, A0A0M0FCX4)
  2-[(2R,5Z)-2-carboxy-4-methylthiazol-5(2H)-ylidene]ethyl phosphate + 4-amino-2-methyl-5-(diphosphooxymethyl)pyrimidine + 2 H(+) = thiamine phosphate + CO2 + diphosphate [RHEA:47844]
  4-methyl-5-(2-phosphooxyethyl)-thiazole + 4-amino-2-methyl-5-(diphosphooxymethyl)pyrimidine + H(+) = thiamine phosphate + diphosphate [RHEA:22328]
  2-(2-carboxy-4-methylthiazol-5-yl)ethyl phosphate + 4-amino-2-methyl-5-(diphosphooxymethyl)pyrimidine + 2 H(+) = thiamine phosphate + CO2 + diphosphate [RHEA:47848]

Sub-pathway: thiamine diphosphate from thiamine phosphate
Step 1 of 1: thiamine-phosphate kinase (EC 2.7.4.16). Genes: thiL (M768_16355, A0A0M0F3H1)
  thiamine phosphate + ATP = thiamine diphosphate + ADP [RHEA:15913]

Not placed at a step:
Member: pyridoxal kinase (EC 2.7.1.35). Genes: M768_14685 (A0A0M0F3Z2)
  pyridoxal + ATP = pyridoxal 5'-phosphate + ADP + H(+) [RHEA:10224]
Member: glycine oxidase (EC 1.4.3.19). Genes: M768_05605 (A0A0M0FD49)
  glycine + O2 + H2O = glyoxylate + H2O2 + NH4(+) [RHEA:11532]
Member: thiazole synthase (EC 2.8.1.10). Genes: thiG (M768_05595, A0A0M0FDY1)
  [ThiS sulfur-carrier protein]-C-terminal-Gly-aminoethanethioate + 2-iminoacetate + 1-deoxy-D-xylulose 5-phosphate = [ThiS sulfur-carrier protein]-C-terminal Gly-Gly + 2-[(2R,5Z)-2-carboxy-4-methylthiazol-5(2H)-ylidene]ethyl phosphate + 2 H2O + H(+) [RHEA:26297]
